Organism: Halococcus thailandensis JCM 13552. Proteins placed by automatic annotation (unreviewed entries).

Member: geranylgeranylglycerol-phosphate geranylgeranyltransferase (EC 2.5.1.42). Genes: ubiA (C451_16635, M0MZ57)
  sn-3-O-(geranylgeranyl)glycerol 1-phosphate + (2E,6E,10E)-geranylgeranyl diphosphate = 2,3-bis-O-(geranylgeranyl)-sn-glycerol 1-phosphate + diphosphate [RHEA:18109]
Member: sn-glycerol-1-phosphate dehydrogenase (EC 1.1.1.261). Genes: egsA (C451_18563, M0MV11)
  sn-glycerol 1-phosphate + NAD(+) = dihydroxyacetone phosphate + NADH + H(+) [RHEA:21412]
  sn-glycerol 1-phosphate + NADP(+) = dihydroxyacetone phosphate + NADPH + H(+) [RHEA:21416]
Member: phosphoglycerol geranylgeranyltransferase (EC 2.5.1.41). Genes: C451_07552 (M0N967)
  sn-glycerol 1-phosphate + (2E,6E,10E)-geranylgeranyl diphosphate = sn-3-O-(geranylgeranyl)glycerol 1-phosphate + diphosphate [RHEA:23404]
Member: CDP-2,3-bis-(O-geranylgeranyl)-sn-glycerol synthase (EC 2.7.7.67). Genes: carS (C451_07907, M0N898)
  2,3-bis-O-(geranylgeranyl)-sn-glycerol 1-phosphate + CTP + H(+) = CDP-2,3-bis-O-(geranylgeranyl)-sn-glycerol + diphosphate [RHEA:25690]

Pathway: glycerophospholipid metabolism (membrane lipid metabolism) in Halococcus thailandensis JCM 13552.
